EMBL GEMs Flavobacterium fluvii DSM 19978: Exchange and demand reactions
Organism: Flavobacterium fluvii DSM 19978
150 reactions.

Boundary reactions, extracellular space, both ways: (S)-Propane-1,2-diol; D-Glucose; H2O; H+; 2-Phosphoglycolate; L-Leucine; 3-Oxoadipate; Chloride; 5-Methylthio-D-ribose; L-Arabinose; Alpha-L-Arabinan (3 subunits); 4-Aminobutanoate; Acetaldehyde; Acetate; Choline; Phosphate; Adenosine; Inosine; Ammonium; Adenine; L-Malate; D-Alanyl-D-alanine; L-Asparagine; L-Glutamine; L-Arginine; Allantoin; Cys-Gly; Maltose; Amylose (n=300 repeat units, alpha-1,4-glc); D Arabinose; Fe3+; L-Lysine; Ornithine; L-Aspartate; Arsenite; Arsenate; Potassium; Cellobiose; Methanol; Butyrate (n-C4:0); Calcium; Choline sulfate; Citrate; Magnesium; Mn2+; Co2+; Zinc; Succinate; Formate; Oxalate; CO2; Cu2+; O2; L-Glutamate; Cytidine; Diacetyl; Deoxyadenosine; Deoxyinosine; Deoxycytidine; Deoxyguanosine; D-Lactate; Deoxyuridine; D-Galacturonate; Ethanolamine; Ethanol; H2; Formaldehyde; Fe2+; Enterochelin; Fe-enterobactin; L-Fucose; Fumarate; D-Glucose 1-phosphate; Sn-Glycero-3-phosphoethanolamine; Alpha-D-Galactose 1-phosphate; D-Galactose; L-Galactonate; D-Galactarate; Galactomannan(n=4 repeat units mannose, alpha-1,4 man); Galactomannan (n=600 repeat units mannose, alpha-1,4 man); Galactomannan(n=6 repeat units mannose, alpha-1,4 man); Galactitol; D-Gluconate; D-Glucuronate; Beta-1,3/1,4-glucan (Barley, n=6, Glc beta1->3,4 Glc); Beta-1,3/1,4-glucan (Barley, n=4, Glc beta1->3,4 Glc); Glycolate; Glycogen (n=1500 repeat units) (glc alpha 1,4/6 glc); Glycerol; Guanosine; Guanine; Hydrogen sulfide; 4-Hydroxyphenylacetate; Hypoxanthine; Isobutyrate; L-Isoleucine; Myo-Inositol; KDO(2)-lipid IV(A); Alpha L Arabinan; Lactose; L-alanine-D-glutamate; Laminaribiose; Laminarin (n=30 repeat units, beta -1,3 glc); L-Lyxose; Maltoheptaose; Melibiose; Undecaprenyl diphosphate; Nitrous oxide; Nicotinate; NMN; Nitrite; N Ribosylnicotinamide C11H15N2O5; Nitrate; Nitric oxide; Uridine; Undecaprenyl diphosphate galactose-rhamnose-mannose-abequose-acetyl; Phenylacetic acid; Putrescine; Pyridoxine; Pyruvate; Sulfate; L-Valine; Raffinose; Ribitol; Spermidine; L-Rhamnose; D-Sorbitol; Shikimate; Sulfur; Sucrose; D-tartrate; Thymidine; Trimethylamine; Trimethylamine N-oxide; Toluene; Trehalose; Thiosulfate; Undecaprenyl phosphate; Xanthosine; Xylan (12 backbone units, 3 glcur side chain); Xylan (4 backbone units, 1 glcur side chain); Xylan (8 backbone units, 2 glcur side chain); Xylotriose; D-Xylose; Xylobiose.
Boundary reactions, cytosol, leaves the system: P-Cresol; 5'-deoxyribose; Heme O; Lipoate (protein bound); Siroheme.